Organism: Cnuella takakiae. Proteins placed by automatic annotation (unreviewed entries).

Sub-pathway: 2-amino-4-hydroxy-6-hydroxymethyl-7,8-dihydropteridine diphosphate from 7,8-dihydroneopterin triphosphate
Step 3 of 4: dihydroneopterin aldolase (EC 4.1.2.25). Genes: SAMN05444008_10417 (A0A1M4XS55)
  7,8-dihydroneopterin = 6-hydroxymethyl-7,8-dihydropterin + glycolaldehyde [RHEA:10540]

Sub-pathway: 5,6,7,8-tetrahydrofolate from 7,8-dihydrofolate
Step 1 of 1: dihydrofolate reductase (EC 1.5.1.3). Genes: SAMN05444008_107109 (A0A1M5B2I1)
  (6S)-5,6,7,8-tetrahydrofolate + NADP(+) = 7,8-dihydrofolate + NADPH + H(+) [RHEA:15009]

Not placed at a step:
Other members. Genes: SAMN05444008_102250 (A0A1M4VFV8)

Pathway: tetrahydrofolate biosynthesis (cofactor biosynthesis) in Cnuella takakiae.
